Organism: Zostera marina
Source: ZmarinaCyc enzyme list, placed on PMN pathways by enzyme name (computationally predicted pathway/genome database)

Steps:
1. ammonium + L-glutamate + ATP => H+ + L-glutamine + ADP + phosphate (EC 6.3.1.2)
   enzyme: glutamine synthetase, encoded by Zosma03g21040, Zosma05g20680, Zosma04g11010, Zosma03g31820, Zosma06g09270, Zosma04g17920, Zosma06g19510, Zosma883g00020, Zosma06g20650, Zosma04g21920, Zosma04g21930, Zosma04g21940, Zosma03g35740
2. 2 ATP + L-glutamine + hydrogen carbonate + H2O => L-glutamate + carbamoyl phosphate + 2 ADP + phosphate + 2 H+ (EC 6.3.5.5)
   enzyme: carbamoyl phosphate synthetase, encoded by Zosma05g21190, Zosma06g18800, Zosma05g02110, Zosma07g03070
3. L-ornithine + carbamoyl phosphate <=> H+ + L-citrulline + phosphate (EC 2.1.3.3)
   enzyme: ornithine carbamoyltransferase, encoded by Zosma02g22570
   follows step 8
4. L-citrulline [in] => L-citrulline [out]
   enzyme: arginine/citrulline exchanger, encoded by Zosma03g23550
5. L-citrulline [in] => L-citrulline [out]
   no enzyme is linked to this step in the database
6. H+ + L-citrulline + phosphate => L-ornithine + carbamoyl phosphate (EC 2.1.3.3)
   no enzyme is linked to this step in the database
7. L-ornithine [in] => L-ornithine [out]
   no enzyme is linked to this step in the database
8. L-ornithine [in] => L-ornithine [out]
   enzyme: ornithine/ornithine exchanger, encoded by Zosma03g23550
9. carbamoyl phosphate + ADP + H2O + H+ <=> ammonium + hydrogen carbonate + ATP (EC 2.7.2.2)
   no enzyme is linked to this step in the database
   follows step 6

Genes (19): Zosma03g21040, Zosma05g20680, Zosma04g11010, Zosma03g31820, Zosma06g09270, Zosma04g17920, Zosma06g19510, Zosma883g00020, Zosma06g20650, Zosma04g21920, Zosma04g21930, Zosma04g21940, Zosma03g35740, Zosma05g21190, Zosma06g18800, Zosma05g02110, Zosma07g03070, Zosma02g22570, Zosma03g23550

This is the pathway ornithine-citrulline shuttle

Identifier: PWY-7060
Pathway class: Photosynthesis
Linked pathways: CO2 -> Calvin-Benson-Bassham cycle

Summary (from the reference record of this pathway):
In plants photorespiratory glycine oxidation in leaf mitochondria yields ammonia in large amounts. The excessive amount of cytotoxic ammonia inside mitochondria is refixed into glutamate in the chloroplasts [PMID 19555410] since the critical enzyme glutamate synthase (GOGAT) is exclusively located in the chloroplasts. However our knowledge about how ammonia is shuffled from mitochondria into chloroplasts is incomplete. The original thoughts are that ammonia itself is either actively or passively transported into chloroplasts and it is in the chloroplasts where ammonia is refixed. Two other proposals emerged since the discovery of a mitochondrial localized glutamine synthase which suggested that ammonia is refixed into glutamine within mitochondria [PMID 15273293] and transported, in the form of either glutamine [PMID 16143558] or citrulline [PMID 15273293, 8278506] into chloroplasts thereafter. In the form of citrulline, the ornithine-citrulline shuttle not only transfers ammonia from mitochondria to chloroplasts, it also simultaneously transfers one molecule of CO2 that is released from photorespiration back into chloroplasts for refixation. However, this proposed dual-functional shuttle comes with an energy cost. Comparing to the conventional proposal of direct ammonia transfer, it would consume two additional molecules of ATP. On the other hand, the glutamine-glutamate shuttle although only transfers ammonia would not cost any additional energy [PMID 16143558]. Up to date, there is not enough evidence to distinguish which one(s) of the three scenarios operate in vivo.
